O-Antigen repeat unit biosynthesis - Mucilaginibacter xinganensis
KEGG pathway muc00542
Organism: Mucilaginibacter xinganensis (Prokaryotes > Bacteria > Bacteroidota > Mucilaginibacter)
The steps and any description are KEGG's general ones. This genome's genes are matched to them by orthology.
Class: Metabolism > Glycan biosynthesis and metabolism

O-antigen is a repetitive glycan polymer synthesized as the most variable part in the lipopolysaccharide (LPS) biosynthesis (map00541). Structural diversity of O-antigen repeat units results from genetic diversity as summarized here for completely sequenced Escherichia coli genomes, many of which are for pathogenic strains.

Genes
* MuYL_4931: undecaprenyl-phosphate alpha-N-acetylglucosaminyl 1-phosphate transferase [K02851; EC 2.7.8.33, 2.7.8.35]
